RNA processing > organelle machinery > post-transcriptional gene expression regulation
Panicum hallii, MapMan bin assignment (PLAZA 5.0)

Identifier: 16.11.5
Parent bin: RNA processing > organelle machinery
Child terms with annotated genes: RNA processing > organelle machinery > post-transcriptional gene expression regulation > plastidial mRNA chaperone (RLSB/BSF) (2); RNA processing > organelle machinery > post-transcriptional gene expression regulation > plastidial mRNA processing factor (SOT5) (1); RNA processing > organelle machinery > post-transcriptional gene expression regulation > plastidial mRNA processing factor (DG1) (1); RNA processing > organelle machinery > post-transcriptional gene expression regulation > plastidial mRNA processing factor (CRP1) (1); RNA processing > organelle machinery > post-transcriptional gene expression regulation > plastidial mRNA processing factor (PPR10) (2); RNA processing > organelle machinery > post-transcriptional gene expression regulation > plastidial transcript stability factor (HCF152) (1); RNA processing > organelle machinery > post-transcriptional gene expression regulation > plastidial transcript stability factor (HCF107) (1); RNA processing > organelle machinery > post-transcriptional gene expression regulation > plastidial RNA processing factor (PPR287) (1); RNA processing > organelle machinery > post-transcriptional gene expression regulation > mitochondrial transcript stability factor (MTSF1) (1); RNA processing > organelle machinery > post-transcriptional gene expression regulation > plastidial rRNA processing factor (SOT1) (1); RNA processing > organelle machinery > post-transcriptional gene expression regulation > plastidial RNA processing factor (SVR7) (1)

RNA processing > organelle machinery > post-transcriptional gene expression regulation > plastidial mRNA chaperone (RLSB/BSF) (2):
- Pahal.3G199800
- Pahal.5G262600

RNA processing > organelle machinery > post-transcriptional gene expression regulation > plastidial mRNA processing factor (SOT5) (1):
Pahal.5G209800

RNA processing > organelle machinery > post-transcriptional gene expression regulation > plastidial mRNA processing factor (DG1) (1):
- Pahal.9G415900

RNA processing > organelle machinery > post-transcriptional gene expression regulation > plastidial mRNA processing factor (CRP1) (1):
Pahal.2G402300

RNA processing > organelle machinery > post-transcriptional gene expression regulation > plastidial mRNA processing factor (PPR10) (2):
Pahal.4G058500, Pahal.2G433001

RNA processing > organelle machinery > post-transcriptional gene expression regulation > plastidial transcript stability factor (HCF152) (1):
- Pahal.5G196000

RNA processing > organelle machinery > post-transcriptional gene expression regulation > plastidial transcript stability factor (HCF107) (1):
Pahal.9G490300

RNA processing > organelle machinery > post-transcriptional gene expression regulation > plastidial RNA processing factor (PPR287) (1):
Pahal.6G061000

RNA processing > organelle machinery > post-transcriptional gene expression regulation > mitochondrial transcript stability factor (MTSF1) (1):
Pahal.7G198600

RNA processing > organelle machinery > post-transcriptional gene expression regulation > plastidial rRNA processing factor (SOT1) (1):
Pahal.9G004900

RNA processing > organelle machinery > post-transcriptional gene expression regulation > plastidial RNA processing factor (SVR7) (1):
- Pahal.9G553200
